Organism: Miscanthus sinensis
Source: MapMan bin assignment (PLAZA 5.0)

Catalytic component PP4c (2):
Misin03G129800, Misin04G144600

Regulatory component PP4R2L (2):
Misin18G132000, Misin19G130000

Regulatory component PP4R3 (3):
Misin05G148800, Misin06G137600, Misin16G060200

MapMan bin: Protein modification > phosphorylation > protein serine/threonine phosphatase superfamily > PPP Fe-Zn-dependent phosphatase families > PP4-class phosphatase complex
Identifier: 18.4.25.1.3
Parent bin: Protein modification > phosphorylation > protein serine/threonine phosphatase superfamily > PPP Fe-Zn-dependent phosphatase families
Child terms with annotated genes: Protein modification > phosphorylation > protein serine/threonine phosphatase superfamily > PPP Fe-Zn-dependent phosphatase families > PP4-class phosphatase complex > catalytic component PP4c (2); Protein modification > phosphorylation > protein serine/threonine phosphatase superfamily > PPP Fe-Zn-dependent phosphatase families > PP4-class phosphatase complex > regulatory component PP4R2L (2); Protein modification > phosphorylation > protein serine/threonine phosphatase superfamily > PPP Fe-Zn-dependent phosphatase families > PP4-class phosphatase complex > regulatory component PP4R3 (3)
